One subsystem of EMBL GEMs Roseivivax halodurans JCM 10272, a genome-scale metabolic model of Roseivivax halodurans JCM 10272: 20 reactions and 19 genes.
The model file names no subsystems; reactions are grouped by the subsystem or pathway that their identifiers have in BiGG, VMH, KEGG or MetaCyc, so a group may be only a fragment of its pathway.

reaction | equation | compartment | EC | gene rule | PMID
Adenylosuccinate synthase | L-Aspartate + GTP + IMP -> N6-(1,2-Dicarboxyethyl)-AMP + GDP + 2 H+ + Phosphate | cytosol | 6.3.4.4 | WP_037260307.1 | -
Adenylsuccinate lyase | N6-(1,2-Dicarboxyethyl)-AMP <-> AMP + Fumarate | cytosol | 4.3.2.2 | WP_037262175.1 | -
Adenylosuccinate lyase | (S)-2-[5-Amino-1-(5-phospho-D-ribosyl)imidazole-4-carboxamido]succinate <-> 5-Amino-1-(5-Phospho-D-ribosyl)imidazole-4-carboxamide + Fumarate | cytosol | 4.3.2.2 | WP_037262175.1 | -
Phosphoribosylaminoimidazolecarboxamide formyltransferase | 10-Formyltetrahydrofolate + 5-Amino-1-(5-Phospho-D-ribosyl)imidazole-4-carboxamide <-> 5-Formamido-1-(5-phospho-D-ribosyl)imidazole-4-carboxamide + 5,6,7,8-Tetrahydrofolate | cytosol | 2.1.2.3 | WP_037264193.1 | -
IMP cyclohydrolase | H2O + IMP <-> 5-Formamido-1-(5-phospho-D-ribosyl)imidazole-4-carboxamide | cytosol | 3.5.4.10 | WP_037264193.1 | -
Phosphoribosylglycinamide formyltransferase | 10-Formyltetrahydrofolate + N1-(5-Phospho-D-ribosyl)glycinamide <-> N2-Formyl-N1-(5-phospho-D-ribosyl)glycinamide + H+ + 5,6,7,8-Tetrahydrofolate | cytosol | 2.1.2.2 | WP_051489417.1 | -
Phosphoribosylformylglycinamidine synthase | ATP + N2-Formyl-N1-(5-phospho-D-ribosyl)glycinamide + L-Glutamine + H2O -> ADP + 2-(Formamido)-N1-(5-phospho-D-ribosyl)acetamidine + L-Glutamate + H+ + Phosphate | cytosol | 6.3.5.3 | WP_037257301.1 | -
Phosphoribosylaminoimidazole synthase | ATP + 2-(Formamido)-N1-(5-phospho-D-ribosyl)acetamidine -> ADP + 5-amino-1-(5-phospho-D-ribosyl)imidazole + 2 H+ + Phosphate | cytosol | 6.3.3.1 | WP_037262223.1 | -
Aspartate carbamoyltransferase | L-Aspartate + Carbamoyl phosphate -> N-Carbamoyl-L-aspartate + H+ + Phosphate | cytosol | 2.1.3.2 | WP_037261758.1 | -
Dihydroorotase | (S)-Dihydroorotate + H2O <-> N-Carbamoyl-L-aspartate + H+ | cytosol | 3.5.2.3 | WP_037257287.1 or WP_037261913.1 | -
CTP synthase (glutamine) | ATP + L-Glutamine + H2O + UTP -> ADP + CTP + L-Glutamate + 2 H+ + Phosphate | cytosol | 6.3.4.2 | WP_037260298.1 | -
Dihydoorotic acid dehydrogenase  irreversible | (S)-Dihydroorotate + O2 -> Hydrogen peroxide + Orotate | cytosol | 1.3.99.11 | - | -
Orotate phosphoribosyltransferase | Orotidine 5'-phosphate + Diphosphate <-> Orotate + 5-Phospho-alpha-D-ribose 1-diphosphate | cytosol | 2.4.2.10 | WP_037257283.1 | -
Glutamine phosphoribosyldiphosphate amidotransferase | L-Glutamine + H2O + 5-Phospho-alpha-D-ribose 1-diphosphate -> L-Glutamate + Diphosphate + 5-Phospho-beta-D-ribosylamine | cytosol | 2.4.2.14 | WP_037257256.1 | -
Phosphoribosylglycinamide synthase | ATP + Glycine + 5-Phospho-beta-D-ribosylamine <-> ADP + N1-(5-Phospho-D-ribosyl)glycinamide + H+ + Phosphate | cytosol | 6.3.4.13 | WP_037262223.1 or WP_037263369.1 | -
IMP dehydrogenase | H2O + IMP + NAD+ -> H+ + NADH + Xanthosine 5'-phosphate | cytosol | 1.1.1.205 | WP_037257990.1 or WP_037262099.1 | -
GMP synthase | ATP + Ammonium + Xanthosine 5'-phosphate -> AMP + GMP + 2 H+ + Diphosphate | cytosol | 6.3.5.2 | WP_037258077.1 or WP_037260276.1 | -
GMP synthase | ATP + L-Glutamine + H2O + Xanthosine 5'-phosphate -> AMP + L-Glutamate + GMP + 2 H+ + Diphosphate | cytosol | 6.3.5.2 | WP_037258077.1 or WP_037260276.1 | -
Orotidine-5'-phosphate decarboxylase | H+ + Orotidine 5'-phosphate -> CO2 + UMP | cytosol | 4.1.1.23 | WP_037260963.1 | -
Phosphoribosylaminoimidazolesuccinocarboxamide synthase | 5-amino-1-(5-phospho-D-ribosyl)imidazole-4-carboxylate + L-Aspartate + ATP -> (S)-2-[5-Amino-1-(5-phospho-D-ribosyl)imidazole-4-carboxamido]succinate + ADP + H+ + Phosphate | cytosol | 6.3.2.6 | WP_037262057.1 | -

Genes: WP_037262175.1, WP_037260307.1, WP_037264193.1, WP_037261758.1, WP_037260298.1, WP_037257287.1, WP_037261913.1, WP_051489417.1, WP_037257256.1, WP_037258077.1, WP_037260276.1, WP_037257990.1, WP_037262099.1, WP_037260963.1, WP_037257283.1, WP_037262223.1, WP_037263369.1, WP_037262057.1, WP_037257301.1

Subsystem: Purine and Pyrimidine Biosynthesis